A KEGG organism pathway
Organism: Pseudomonas lundensis (Prokaryotes > Bacteria > other Gammaproteobacteria > Pseudomonas)
Derived from the reference map by orthology, which does not show that the pathway is active here.

Reactions:
Tetrahydrofolate <=> 5,10-Methylenetetrahydrofolate. 5,10-Methylenetetrahydrofolate + Glycine + H2O <=> Tetrahydrofolate + L-Serine (R00945, EC 2.1.2.1). Catalysed by glycine hydroxymethyltransferase: glyA (AA042_08095), glyA (AA042_06425).
Tetrahydrofolate <=> 5,10-Methylenetetrahydrofolate. [Protein]-S8-aminomethyldihydrolipoyllysine + Tetrahydrofolate <=> Dihydrolipoylprotein + 5,10-Methylenetetrahydrofolate + Ammonia (R04125, EC 2.1.2.10). Catalysed by glycine cleavage system T protein (aminomethyltransferase): AA042_11250, gcvT (AA042_16150).
5,10-Methylenetetrahydrofolate <=> Dihydrofolate. dUMP + 5,10-Methylenetetrahydrofolate <=> Dihydrofolate + dTMP (R02101, EC 2.1.1.45). Catalysed by thymidylate synthase: AA042_09090.
Dihydrofolate <=> Tetrahydrofolate. Tetrahydrofolate + NAD+ <=> Dihydrofolate + NADH + H+ (R00936, EC 1.5.1.3). Catalysed by dihydromonapterin reductase / dihydrofolate reductase: AA042_14905.
Dihydrofolate <=> Tetrahydrofolate. Tetrahydrofolate + NADP+ <=> Dihydrofolate + NADPH + H+ (R00939, EC 1.5.1.3). Catalysed by dihydromonapterin reductase / dihydrofolate reductase: AA042_14905.
5,10-Methylenetetrahydrofolate => 5-Methyltetrahydrofolate. 5-Methyltetrahydrofolate + NAD+ <=> 5,10-Methylenetetrahydrofolate + NADH + H+ (R07168, EC 1.5.1.54). Catalysed by methylenetetrahydrofolate reductase (NADH): AA042_08660.
5,10-Methenyltetrahydrofolate => Folinic acid. Folinic acid <=> 5,10-Methenyltetrahydrofolate + H2O (R02300, EC 2.1.2.10). Catalysed by glycine cleavage system T protein (aminomethyltransferase): AA042_11250, gcvT.
Folinic acid => 5,10-Methenyltetrahydrofolate. ATP + Folinic acid + H+ <=> ADP + Orthophosphate + 5,10-Methenyltetrahydrofolate (R02301, EC 6.3.3.2). Catalysed by 5-formyltetrahydrofolate cyclo-ligase: AA042_11200.
5,10-Methenyltetrahydrofolate => Tetrahydrofolate. 5'-Phosphoribosylglycinamide + 5,10-Methenyltetrahydrofolate + H2O <=> 5'-Phosphoribosyl-N-formylglycinamide + Tetrahydrofolate (R04326, EC 2.1.2.2). Catalysed by phosphoribosylglycinamide formyltransferase 1: AA042_03985.
10-Formyltetrahydrofolate => Tetrahydrofolate. 10-Formyltetrahydrofolate + H2O <=> Formate + Tetrahydrofolate (R00944, EC 3.5.1.10). Catalysed by formyltetrahydrofolate deformylase: AA042_16930, AA042_08070.
10-Formyltetrahydrofolate => Tetrahydrofolate. L-Methionyl-tRNA + 10-Formyltetrahydrofolate <=> Tetrahydrofolate + N-Formylmethionyl-tRNA (R03940, EC 2.1.2.9). Catalysed by methionyl-tRNA formyltransferase: AA042_10310, AA042_01865.
10-Formyltetrahydrofolate <=> Tetrahydrofolate. 10-Formyltetrahydrofolate + 5'-Phosphoribosylglycinamide <=> Tetrahydrofolate + 5'-Phosphoribosyl-N-formylglycinamide (R04325, EC 2.1.2.2). Catalysed by phosphoribosylglycinamide formyltransferase 1: AA042_03985.
10-Formyltetrahydrofolate <=> Tetrahydrofolate. 10-Formyltetrahydrofolate + 1-(5'-Phosphoribosyl)-5-amino-4-imidazolecarboxamide <=> Tetrahydrofolate + 1-(5'-Phosphoribosyl)-5-formamido-4-imidazolecarboxamide (R04560, EC 2.1.2.3). Catalysed by phosphoribosylaminoimidazolecarboxamide formyltransferase / IMP cyclohydrolase: AA042_13135.

This pathway is One carbon pool by folate - Pseudomonas lundensis.
KEGG pathway plq00670
Class: Metabolism > Metabolism of cofactors and vitamins

Modules complete in this genome:
Betaine biosynthesis, choline => betaine (M00555)
